Organism: Orientia chuto str. Dubai. Proteins placed by automatic annotation (unreviewed entries).

Member: L-erythrulose-1-phosphate isomerase (EC 5.3.1.33). Genes: tpiA (OCHUTO_0007, A0A0F3MPX3)
  L-erythrulose 1-phosphate = D-erythrulose 4-phosphate [RHEA:49588]

Pathway: erythritol degradation (carbohydrate metabolism) in Orientia chuto str. Dubai.
